A KEGG organism pathway
Organism: Castellaniella defragrans (Prokaryotes > Bacteria > Betaproteobacteria > Castellaniella)
Projected from a reference pathway through KEGG orthologs, so not all of it need apply to this organism.

[Genes]
* BN940_02401: 5-formyltetrahydrofolate cyclo-ligase [K01934; EC 6.3.3.2]
* BN940_15176: Dihydrofolate reductase [K00287; EC 1.5.1.3]
* BN940_07831: Serine hydroxymethyltransferase [K00600; EC 2.1.2.1]
* BN940_17616: Serine hydroxymethyltransferase [K00600; EC 2.1.2.1]
* BN940_16501: Thymidylate synthase [K00560; EC 2.1.1.45]
* BN940_03551: 5-methyltetrahydrofolate--homocysteine methyltransferase [K00548; EC 2.1.1.13]

This pathway is Folate transport and metabolism - Castellaniella defragrans.
KEGG pathway cdn04981
Class: Organismal Systems > Digestive system
